Amino sugar and nucleotide sugar metabolism in Psychrobacter cryohalolentis (strain K5)
Subsystem of Path2Models BMID000000141879, a genome-scale metabolic model of Psychrobacter cryohalolentis (strain K5). It holds 20 reactions and 28 genes.
The model assigns no subsystems; reactions are grouped by the KEGG pathway of their KEGG reaction, so a group may be only a fragment of its pathway. Arrows are two-way because the pipeline did not curate directions.

1. UTP:alpha-D-glucose-1-phosphate uridylyltransferase (MNXR37123_i), EC 2.7.7.9
   H(+) + diphosphate(3-) + UDP-D-glucose(2-) <=> H(+) + UTP (3-) + alpha-D-glucose 1-phosphate(2-)  (intracellular)
   Genes: PCRYO_RS00600 [Pcryo_0117]
   KEGG R00289

2. alpha-D-Glucose 1-phosphate 1,6-phosphomutase (MNXR34277_i), EC 5.4.2.10, 5.4.2.2, 5.4.2.5, 5.4.2.6, 5.4.2.8
   alpha-D-glucose 6-phosphate(2-) <=> alpha-D-glucose 1-phosphate(2-)  (intracellular)
   Genes: PCRYO_RS02980 [Pcryo_0569]
   KEGG R00959

3. UTP:N-acetyl-alpha-D-glucosamine-1-phosphate uridylyltransferase (MNXR5200_i), EC 2.7.7.23
   H(+) + diphosphate(3-) + UDP-N-acetyl-alpha-D-glucosamine(2-) <=> H(+) + UTP (3-) + N-acetyl-alpha-D-glucosamine 1-phosphate(2-)  (intracellular)
   Genes: glmU [Pcryo_2396] or MetaCyc_GHE9_2448_MONOMER
   KEGG R00416

4. Acetyl-CoA:D-glucosamine-1-phosphate N-acetyltransferase (MNXR2417_i), EC 2.3.1.157
   H(+) + CoA + N-acetyl-alpha-D-glucosamine 1-phosphate(2-) <=> acetyl-CoA(4-) + alpha-D-glucosamine 1-phosphate(1-)  (intracellular)
   Genes: glmU [Pcryo_2396] or MetaCyc_GHE9_2448_MONOMER
   KEGG R05332

5. D-Glucosamine 1-phosphate 1,6-phosphomutase (MNXR4183_i), EC 5.4.2.10, 5.4.2.2
   alpha-D-glucosamine 1-phosphate(1-) <=> 2-ammonio-2-deoxy-D-glucopyranose 6-phosphate(1-)  (intracellular)
   Genes: glmM [Pcryo_1006] or MetaCyc_GHE9_1036_MONOMER
   KEGG R02060

6. L-glutamine:D-fructose-6-phosphate isomerase (deaminating) (MNXR37162_i), EC 2.6.1.16
   L-glutamine zwitterion + beta-D-fructofuranose 6-phosphate(2-) <=> 2-ammonio-2-deoxy-D-glucopyranose 6-phosphate(1-) + L-glutamate  (intracellular)
   Genes: glmS [Pcryo_2397] or PCRYO_RS02365 [Pcryo_0457] or MetaCyc_GHE9_2449_MONOMER
   KEGG R00768

7. D-glucosamine-6-phosphate aminohydrolase (ketol isomerizing) (MNXR37125_i), EC 3.5.99.6
   H2O + 2-ammonio-2-deoxy-D-glucopyranose 6-phosphate(1-) <=> NH4(+) + beta-D-fructofuranose 6-phosphate(2-)  (intracellular)
   Genes: PCRYO_RS02365 [Pcryo_0457] or glmS [Pcryo_2397]
   KEGG R00765

8. alpha-D-Glucose 6-phosphate ketol-isomerase (MNXR35757_i), EC 5.3.1.9
   beta-D-fructofuranose 6-phosphate(2-) <=> alpha-D-glucose 6-phosphate(2-)  (intracellular)
   Genes: pgi [Pcryo_0118] or MetaCyc_GHE9_121_MONOMER
   KEGG R02740

9. UDP-2-acetamido-3-amino-2,3-dideoxy-alpha-D-glucuronate:2-oxoglutarate aminotransferase (MNXR61391_i), EC 2.6.1.-, 2.6.1.98
   2-oxoglutarate + UDP-2-acetamido-3-amino-2,3-dideoxy-alpha-D-glucuronate <=> UDP-2-acetamido-2-deoxy-alpha-D-ribo-hex-3-uluronate + L-glutamate  (intracellular)
   Genes: PCRYO_RS03215 [Pcryo_0616]
   KEGG R10141

10. UDP-N-acetyl-2-amino-2-deoxy-alpha-D-glucuronate:NAD+ 3-oxidoreductase (MNXR61390_i), EC 1.1.1.-, 1.1.1.335
   H(+) + NADH(2-) + UDP-2-acetamido-2-deoxy-alpha-D-ribo-hex-3-uluronate <=> UDP-N-2-acetamido-2-deoxy-alpha-D-glucuronate + NAD(+)  (intracellular)
   Genes: PCRYO_RS03205 [Pcryo_0614]
   KEGG R10140

11. R06894 (MNXR60312_i), EC 1.1.1.-
   H2O + 2 NAD(+) + UDP-N-acetyl-alpha-D-galactosamine <=> 2 H(+) + H(+) + 2 NADH(2-) + UDP-N-2-acetamido-2-deoxy-alpha-D-glucuronate  (intracellular)
   Genes: tviB [Pcryo_0613]
   KEGG R06894

12. UDP-glucose:NAD+ 6-oxidoreductase (MNXR24865_i), EC 1.1.1.22
   H2O + UDP-D-glucose(2-) + 2 NAD(+) <=> 3 H(+) + 2 NADH(2-) + UDP-alpha-D-glucuronate(3-)  (intracellular)
   Genes: PCRYO_RS00610 [Pcryo_0119] or MetaCyc_GHE9_637_MONOMER or MetaCyc_GHE9_122_MONOMER
   KEGG R00286

13. UDP-N-acetylmuramate:NADP+ oxidoreductase (MNXR56251_i), EC 1.1.1.158
   H(+) + NADH(2-) + UDP-N-acetyl-3-O-(1-carboxylatovinyl)-alpha-D-glucosamine <=> UDP-N-acetyl-alpha-D-muramate + NAD(+)  (intracellular)
   Genes: murB [Pcryo_1470]
   KEGG R03191

14. GDP-D-mannose:NAD+ 6-oxidoreductase (MNXR6837_i), EC 1.1.1.132
   H2O + 2 NAD(+) + GDP-alpha-D-mannose <=> 3 H(+) + 2 NADH(2-) + GDP-D-mannuronate  (intracellular)
   Genes: MetaCyc_GHE9_637_MONOMER
   KEGG R00880

15. UDP-N-acetylmuramate:NADP+ oxidoreductase (MNXR55988_i), EC 1.1.1.158
   H(+) + UDP-N-acetyl-3-O-(1-carboxylatovinyl)-alpha-D-glucosamine + NADPH <=> NADP(+) + UDP-N-acetyl-alpha-D-muramate  (intracellular)
   Genes: murB [Pcryo_1470] or MetaCyc_GHE9_1501_MONOMER
   KEGG R03192

16. D-mannose 6-phosphate 1,6-phosphomutase (MNXR4351_i), EC 5.4.2.8
   alpha-D-mannose 1-phosphate(2-) <=> D-mannopyranose 6-phosphate(2-)  (intracellular)
   Genes: PCRYO_RS00615 [Pcryo_0120] or PCRYO_RS02980 [Pcryo_0569] or MetaCyc_GHE9_123_MONOMER or MetaCyc_GHE9_593_MONOMER
   KEGG R01818

17. UDP-glucose 4-epimerase (MNXR55998_i), EC 5.1.3.2
   UDP-D-glucose(2-) <=> UDP-alpha-D-galactose  (intracellular)
   Genes: galE [Pcryo_0116] or MetaCyc_GHE9_119_MONOMER
   KEGG R00291

18. Phosphoenolpyruvate:UDP-N-acetyl-D-glucosamine 1-carboxyvinyl-transferase (MNXR55980_i), EC 2.5.1.7
   UDP-N-acetyl-alpha-D-glucosamine(2-) + phosphoenolpyruvate <=> UDP-N-acetyl-3-O-(1-carboxylatovinyl)-alpha-D-glucosamine + phosphate  (intracellular)
   Genes: murA [Pcryo_2194] or MetaCyc_GHE9_2238_MONOMER
   KEGG R00660

19. chitobiose N-acetylglucosaminohydrolase (MNXR5635_i), EC 3.2.1.52
   N,N'-diacetylchitobiose + H2O <=> 2 N-acetyl-D-glucosamine  (intracellular)
   Genes: nagZ [Pcryo_0308] or MetaCyc_GHE9_318_MONOMER
   KEGG R00022, R06141

20. N-acetylmuramate 6-phosphate hydro-lyase (N-acetyl-D-glucosamine 6-phosphate forming) (MNXR393_i), EC 4.2.1.126
   (R)-lactate + N-acetyl-D-glucosamine 6-phosphate <=> N-acetyl-beta-muramate 6-phosphate + H2O  (intracellular)
   KEGG R08555

Genes: pgi, MetaCyc_GHE9_121_MONOMER, PCRYO_RS02980, PCRYO_RS00600, PCRYO_RS00610, MetaCyc_GHE9_637_MONOMER, MetaCyc_GHE9_122_MONOMER, PCRYO_RS00615, MetaCyc_GHE9_123_MONOMER, MetaCyc_GHE9_593_MONOMER, galE, MetaCyc_GHE9_119_MONOMER, glmS, PCRYO_RS02365, MetaCyc_GHE9_2449_MONOMER, glmU, MetaCyc_GHE9_2448_MONOMER, glmM, MetaCyc_GHE9_1036_MONOMER, murA, MetaCyc_GHE9_2238_MONOMER, murB, MetaCyc_GHE9_1501_MONOMER, nagZ, MetaCyc_GHE9_318_MONOMER, tviB, PCRYO_RS03205, PCRYO_RS03215